S-adenosylmethioninamine biosynthesis in Friedmanniomyces simplex

Class: Amine and polyamine biosynthesis. Proteins placed by automatic annotation (unreviewed entries).

Other members. Genes: B0A55_05528 (A0A4U0XD68), B0A55_12337 (A0A4V5NDG4)
